UMP biosynthesis via de novo pathway in Parendozoicomonas haliclonae

Class: Pyrimidine metabolism. Proteins placed by automatic annotation (unreviewed entries).

Sub-pathway: (S)-dihydroorotate from bicarbonate
Step 1 of 3: carbamoyl-phosphate synthase (glutamine-hydrolyzing) (EC 6.3.5.5); glutaminase (EC 3.5.1.2). Genes: carA (EHSB41UT_00030, A0A1X7ADT8)
  hydrogencarbonate + L-glutamine + 2 ATP + H2O = carbamoyl phosphate + L-glutamate + 2 ADP + phosphate + 2 H(+) [RHEA:18633]
  L-glutamine + H2O = L-glutamate + NH4(+) [RHEA:15889]
Step 1 of 3: carbamoyl-phosphate synthase (glutamine-hydrolyzing) (EC 6.3.5.5); carbamoyl-phosphate synthase (ammonia) (EC 6.3.4.16). Genes: carB (EHSB41UT_00031, A0A1X7ADC9)
  hydrogencarbonate + L-glutamine + 2 ATP + H2O = carbamoyl phosphate + L-glutamate + 2 ADP + phosphate + 2 H(+) [RHEA:18633]
  hydrogencarbonate + NH4(+) + 2 ATP = carbamoyl phosphate + 2 ADP + phosphate + 2 H(+) [RHEA:18029]
Step 2 of 3: aspartate carbamoyltransferase (EC 2.1.3.2). Genes: pyrB (EHSB41UT_04282, A0A1X7AQ70)
  carbamoyl phosphate + L-aspartate = N-carbamoyl-L-aspartate + phosphate + H(+) [RHEA:20013]
Step 3 of 3: dihydroorotase (EC 3.5.2.3). Genes: pyrC (EHSB41UT_00678, A0A1X7AFZ3)
  (S)-dihydroorotate + H2O = N-carbamoyl-L-aspartate + H(+) [RHEA:24296]

Sub-pathway: orotate from (S)-dihydroorotate (quinone route)
Step 1 of 1: dihydroorotate dehydrogenase (quinone) (EC 1.3.5.2). Genes: pyrD (EHSB41UT_03131, A0A1X7AM11)
  (S)-dihydroorotate + a quinone = orotate + a quinol [RHEA:30187]

Sub-pathway: UMP from orotate
Step 1 of 2: orotate phosphoribosyltransferase (EC 2.4.2.10). Genes: pyrE (EHSB41UT_04072, A0A1X7AQA4)
  orotidine 5'-phosphate + diphosphate = orotate + 5-phospho-alpha-D-ribose 1-diphosphate [RHEA:10380]
Step 2 of 2: orotidine-5'-phosphate decarboxylase (EC 4.1.1.23). Genes: pyrF (EHSB41UT_01262, A0A1X7AJF2)
  orotidine 5'-phosphate + H(+) = UMP + CO2 [RHEA:11596]
